Pathway: Bacterial chemotaxis - Telluria mixta
KEGG pathway tmj02030
Organism: Telluria mixta (Prokaryotes > Bacteria > Betaproteobacteria > Telluria)
Genes are placed on KEGG's reference pathway by orthology. The organism may not use every step.
Class: Cellular Processes > Cell motility

## Interactions and regulation (reference wiring, genes placed by orthology)
cheA group (cheA, P0M04_16630 [cheA], P0M04_22750 [cheA], P0M04_29465 [cheA]) activates cheY group (cheY, P0M04_00490 [cheY], P0M04_11155 [cheY], P0M04_18850 [cheY], P0M04_29455 [cheY]), P0M04_16535 [cheB] group (P0M04_16535 [cheB], P0M04_18875 [cheB], P0M04_22755 [cheB], P0M04_29495 [cheB]) and P0M04_24740 [cheV] by phosphorylation.
P0M04_16535 [cheB] group activates and inhibits P0M04_00195 [mcp] group (P0M04_00195 [mcp], P0M04_01895 [mcp], P0M04_03185 [mcp], P0M04_03455 [mcp], P0M04_05365 [mcp], P0M04_05600 [mcp], P0M04_05605 [mcp], P0M04_08980 [mcp], P0M04_11140 [mcp], P0M04_11770 [mcp], P0M04_13570 [mcp], P0M04_14000 [mcp], P0M04_14420 [mcp], P0M04_15570 [mcp], P0M04_16075 [mcp], P0M04_16090 [mcp], P0M04_17335 [mcp], P0M04_17355 [mcp], P0M04_19610 [mcp], P0M04_19930 [mcp], P0M04_21230 [mcp], P0M04_22225 [mcp], P0M04_22490 [mcp], P0M04_22585 [mcp], P0M04_23390 [mcp], P0M04_25875 [mcp], P0M04_27595 [mcp], P0M04_29160 [mcp], P0M04_29425 [mcp], P0M04_29450 [mcp], P0M04_29470 [mcp], P0M04_29475 [mcp], P0M04_29480 [mcp], P0M04_30005 [mcp], P0M04_30145 [mcp], P0M04_30345 [mcp], P0M04_30590 [mcp]) and P0M04_20280 [aer] by demethylation.
P0M04_20280 [aer] activates the complex of P0M04_11170 [cheW] group (P0M04_11170 [cheW], P0M04_17350 [cheW], P0M04_18635 [cheW], P0M04_18860 [cheW], P0M04_22730 [cheW], P0M04_22740 [cheW], P0M04_29485 [cheW]) + cheA group.
P0M04_00195 [mcp] group activates the complex of P0M04_11170 [cheW] group + cheA group.
cheY group acts indirectly on the complex of fliN/P0M04_02145 [fliN] + fliM/P0M04_02150 [fliM] + fliG/P0M04_02165 [fliG].
The complex of fliN/P0M04_02145 [fliN] + fliM/P0M04_02150 [fliM] + fliG/P0M04_02165 [fliG] acts indirectly on the complex of motA/P0M04_15130 [motA] + motD/motB/P0M04_02220 [motB].
cheD activates P0M04_00195 [mcp] group and P0M04_20280 [aer].
P0M04_16530 [cheR] group (P0M04_16530 [cheR], P0M04_18865 [cheR], P0M04_20760 [cheR], P0M04_22735 [cheR], P0M04_29490 [cheR]) activates and inhibits P0M04_00195 [mcp] group and P0M04_20280 [aer] by methylation.
cheZ/P0M04_16625 [cheZ] inhibits cheY group by dephosphorylation.
fliN/P0M04_02145 [fliN] inhibits cheY group by dephosphorylation.
D-Ribose activates P0M04_07730 [rbsB]/P0M04_21080 [rbsB].

## Genes
P0M04_00195: methyl-accepting chemotaxis protein [K03406]
P0M04_01895: methyl-accepting chemotaxis protein [K03406]
P0M04_03185: methyl-accepting chemotaxis protein [K03406]
P0M04_03455: methyl-accepting chemotaxis protein [K03406]
P0M04_05365: methyl-accepting chemotaxis protein [K03406]
P0M04_05600: methyl-accepting chemotaxis protein [K03406]
P0M04_05605: methyl-accepting chemotaxis protein [K03406]
P0M04_08980: methyl-accepting chemotaxis protein [K03406]
P0M04_11140: methyl-accepting chemotaxis protein [K03406]
P0M04_11770: methyl-accepting chemotaxis protein [K03406]
P0M04_13570: methyl-accepting chemotaxis protein [K03406]
P0M04_14000: methyl-accepting chemotaxis protein [K03406]
P0M04_14420: methyl-accepting chemotaxis protein [K03406]
P0M04_15570: methyl-accepting chemotaxis protein [K03406]
P0M04_16075: methyl-accepting chemotaxis protein [K03406]
P0M04_16090: methyl-accepting chemotaxis protein [K03406]
P0M04_17335: methyl-accepting chemotaxis protein [K03406]
P0M04_17355: PAS domain-containing methyl-accepting chemotaxis protein [K03406]
P0M04_19610: methyl-accepting chemotaxis protein [K03406]
P0M04_19930: methyl-accepting chemotaxis protein [K03406]
P0M04_21230: methyl-accepting chemotaxis protein [K03406]
P0M04_22225: methyl-accepting chemotaxis protein [K03406]
P0M04_22490: methyl-accepting chemotaxis protein [K03406]
P0M04_22585: methyl-accepting chemotaxis protein [K03406]
P0M04_23390: methyl-accepting chemotaxis protein [K03406]
P0M04_25875: methyl-accepting chemotaxis protein [K03406]
P0M04_27595: Cache 3/Cache 2 fusion domain-containing protein [K03406]
P0M04_29160: methyl-accepting chemotaxis protein [K03406]
P0M04_29425: methyl-accepting chemotaxis protein [K03406]
P0M04_29450: methyl-accepting chemotaxis protein [K03406]
P0M04_29470: methyl-accepting chemotaxis protein [K03406]
P0M04_29475: methyl-accepting chemotaxis protein [K03406]
P0M04_29480: methyl-accepting chemotaxis protein [K03406]
P0M04_30005: methyl-accepting chemotaxis protein [K03406]
P0M04_30145: methyl-accepting chemotaxis protein [K03406]
P0M04_30345: methyl-accepting chemotaxis protein [K03406]
P0M04_30590: methyl-accepting chemotaxis protein [K03406]
P0M04_20280: methyl-accepting chemotaxis protein [K03776]
P0M04_07730: substrate-binding domain-containing protein [K10439]
P0M04_21080: substrate-binding domain-containing protein [K10439]
P0M04_16630: chemotaxis protein CheA [K03407; EC 2.7.13.3]
cheA (P0M04_18855): chemotaxis protein CheA [K03407; EC 2.7.13.3]
P0M04_22750: response regulator [K03407; EC 2.7.13.3]
P0M04_29465: chemotaxis protein CheA [K03407; EC 2.7.13.3]
P0M04_11170: chemotaxis protein CheW [K03408]
P0M04_17350: chemotaxis protein CheW [K03408]
P0M04_18635: chemotaxis protein CheW [K03408]
P0M04_18860: chemotaxis protein CheW [K03408]
P0M04_22730: chemotaxis protein CheW [K03408]
P0M04_22740: chemotaxis protein CheW [K03408]
P0M04_29485: chemotaxis protein CheW [K03408]
P0M04_00490: response regulator [K03413]
P0M04_11155: response regulator [K03413]
P0M04_18850: response regulator [K03413]
cheY (P0M04_18880): chemotaxis response regulator CheY [K03413]
P0M04_29455: response regulator [K03413]
P0M04_16625: protein phosphatase CheZ [K03414]
cheZ (P0M04_18885): protein phosphatase CheZ [K03414]
P0M04_16535: chemotaxis protein CheB [K03412; EC 3.1.1.61, 3.5.1.44]
P0M04_18875: chemotaxis response regulator protein-glutamate methylesterase [K03412; EC 3.1.1.61, 3.5.1.44]
P0M04_22755: chemotaxis protein CheB [K03412; EC 3.1.1.61, 3.5.1.44]
P0M04_29495: chemotaxis response regulator protein-glutamate methylesterase [K03412; EC 3.1.1.61, 3.5.1.44]
P0M04_24740: chemotaxis protein [K03415]
cheD (P0M04_18870): chemoreceptor glutamine deamidase CheD [K03411; EC 3.5.1.44]
P0M04_16530: protein-glutamate O-methyltransferase CheR [K00575; EC 2.1.1.80]
P0M04_18865: chemotaxis protein CheR [K00575; EC 2.1.1.80]
P0M04_20760: chemotaxis protein [K00575; EC 2.1.1.80]
P0M04_22735: protein-glutamate O-methyltransferase CheR [K00575; EC 2.1.1.80]
P0M04_29490: protein-glutamate O-methyltransferase CheR [K00575; EC 2.1.1.80]
P0M04_02165: FliG C-terminal domain-containing protein [K02410]
fliG (P0M04_15285): flagellar motor switch protein FliG [K02410]
P0M04_02150: FliM/FliN family flagellar motor switch protein [K02416]
fliM (P0M04_15255): flagellar motor switch protein FliM [K02416]
P0M04_02145: FliM/FliN family flagellar motor switch protein [K02417]
fliN (P0M04_15250): flagellar motor switch protein FliN [K02417]
motA (P0M04_02215): flagellar motor stator protein MotA [K02556]
P0M04_15130: flagellar motor protein [K02556]
motA (P0M04_18835): flagellar motor stator protein MotA [K02556]
motA (P0M04_20820): flagellar motor stator protein MotA [K02556]
P0M04_02220: flagellar motor protein MotB [K02557]
motD (P0M04_15135): flagellar motor protein MotD [K02557]
motB (P0M04_18840): flagellar motor protein MotB [K02557]
